Alanine, aspartate and glutamate metabolism - Serratia ficaria
KEGG pathway sfj00250
Organism: Serratia ficaria (Prokaryotes > Bacteria > Enterobacteria > Serratia)
Genes are placed on KEGG's reference pathway by orthology. The organism may not use every step.
Class: Metabolism > Amino acid metabolism

## GABA (gamma-Aminobutyrate) shunt (module M00027, partly present)
Step 1: L-Glutamate => 4-Aminobutanoate. Reaction R00261. No gene is listed for this step.
Step 2: 4-Aminobutanoate <=> Succinate semialdehyde. 4-Aminobutanoate + 2-Oxoglutarate <=> Succinate semialdehyde + L-Glutamate (R01648, EC 2.6.1.19). Catalysed by 4-aminobutyrate aminotransferase: puuE (SAMEA4384070_4272).
Step 3: Succinate semialdehyde => Succinate. Succinate semialdehyde + NAD+ + H2O <=> Succinate + NADH + H+ (R00713, EC 1.2.1.16). Catalysed by succinate-semialdehyde dehydrogenase / glutarate-semialdehyde dehydrogenase: gabD_1 (SAMEA4384070_2508), gabD_2 (SAMEA4384070_2589), gabD_3 (SAMEA4384070_3142), gabD_4 (SAMEA4384070_4271). Alternatively: Succinate semialdehyde + NADP+ + H2O <=> Succinate + NADPH + H+ (R00714, EC 1.2.1.16, 1.2.1.79). Catalysed by succinate-semialdehyde dehydrogenase / glutarate-semialdehyde dehydrogenase: gabD_1, gabD_2, gabD_3, gabD_4.

## Further reactions
- L-Glutamate <=> Ammonia + 2-Oxoglutarate. L-Glutamate + NAD+ + H2O <=> 2-Oxoglutarate + Ammonia + NADH + H+ (R00243, EC 1.4.1.3). Catalysed by glutamate dehydrogenase (NAD(P)+): gdhA_1 (SAMEA4384070_2521).
- L-Glutamate <=> Ammonia + 2-Oxoglutarate. L-Glutamate + NADP+ + H2O <=> 2-Oxoglutarate + Ammonia + NADPH + H+ (R00248, EC 1.4.1.13, 1.4.1.3, 1.4.1.4). Catalysed by glutamate dehydrogenase (NAD(P)+): gdhA_1; glutamate dehydrogenase (NADP+): gdhA_2 (SAMEA4384070_4647); glutamate synthase (NADPH) large chain: gltB_2 (SAMEA4384070_4309); glutamate synthase (NADPH) small chain: gltD (SAMEA4384070_4310).
- L-Glutamine + 2-Oxoglutarate => L-Glutamate. 2 L-Glutamate + NADP+ <=> L-Glutamine + 2-Oxoglutarate + NADPH + H+ (R00114, EC 1.4.1.13). Catalysed by glutamate synthase (NADPH) large chain: gltB_2; glutamate synthase (NADPH) small chain: gltD.
- L-Glutamate => L-Glutamine. ATP + L-Glutamate + Ammonia <=> ADP + Orthophosphate + L-Glutamine (R00253, EC 6.3.1.2). Catalysed by glutamine synthetase: glnA (SAMEA4384070_4798).
- L-Glutamine => Ammonia + L-Glutamate. L-Glutamine + H2O <=> L-Glutamate + Ammonia (R00256, EC 3.5.1.2, 6.3.5.5). Catalysed by glutaminase: glsA (SAMEA4384070_4156); carbamoyl-phosphate synthase large subunit: carB (SAMEA4384070_0736); carbamoyl-phosphate synthase small subunit: carA (SAMEA4384070_0735).
- L-Glutamine => Carbamoyl phosphate. 2 ATP + L-Glutamine + HCO3- + H2O <=> 2 ADP + Orthophosphate + L-Glutamate + Carbamoyl phosphate (R00575, EC 6.3.5.5). Catalysed by carbamoyl-phosphate synthase large subunit: carB; carbamoyl-phosphate synthase small subunit: carA.
- 2-Oxoglutaramate => 2-Oxoglutarate. 2-Oxoglutaramate + H2O <=> 2-Oxoglutarate + Ammonia (R00269, EC 3.5.1.3). Catalysed by omega-amidase: ramA_1 (SAMEA4384070_0971).
- L-Glutamine => D-Glucosamine 6-phosphate. L-Glutamine + D-Fructose 6-phosphate <=> L-Glutamate + D-Glucosamine 6-phosphate (R00768, EC 2.6.1.16). Catalysed by glutamine---fructose-6-phosphate transaminase (isomerizing): glmS (SAMEA4384070_4845).
- L-Glutamine => 5-Phosphoribosylamine. 5-Phosphoribosylamine + Diphosphate + L-Glutamate <=> L-Glutamine + 5-Phospho-alpha-D-ribose 1-diphosphate + H2O (R01072, EC 2.4.2.14). Catalysed by amidophosphoribosyltransferase: purF (SAMEA4384070_3453).
- (S)-1-Pyrroline-5-carboxylate <=> L-Glutamate. (S)-1-Pyrroline-5-carboxylate + NAD+ + 2 H2O <=> L-Glutamate + NADH + H+ (R00707, EC 1.2.1.88). Catalysed by RHH-type transcriptional regulator, proline utilization regulon repressor / proline dehydrogenase / delta 1-pyrroline-5-carboxylate dehydrogenase: putA (SAMEA4384070_2947).
- (S)-1-Pyrroline-5-carboxylate <=> L-Glutamate. (S)-1-Pyrroline-5-carboxylate + NADP+ + 2 H2O <=> L-Glutamate + NADPH + H+ (R00708, EC 1.2.1.88). Catalysed by RHH-type transcriptional regulator, proline utilization regulon repressor / proline dehydrogenase / delta 1-pyrroline-5-carboxylate dehydrogenase: putA.
- L-Alanine <=> Pyruvate. L-Alanine + 2-Oxoglutarate <=> Pyruvate + L-Glutamate (R00258, EC 2.6.1.2). Catalysed by alanine-synthesizing transaminase: SAMEA4384070_3426.
- 2-Oxosuccinamate => Oxaloacetate. 2-Oxosuccinamate + H2O <=> Oxaloacetate + Ammonia (R00348, EC 3.5.1.3). Catalysed by omega-amidase: ramA_1.
- L-Aspartate <=> Oxaloacetate. L-Aspartate + 2-Oxoglutarate <=> Oxaloacetate + L-Glutamate (R00355, EC 2.6.1.1). Catalysed by aspartate aminotransferase: SAMEA4384070_2046; aspartate aminotransferase: aspC_2 (SAMEA4384070_1768).
- L-Aspartate => Oxaloacetate. L-Aspartate + H2O + Oxygen <=> Oxaloacetate + Ammonia + Hydrogen peroxide (R00357, EC 1.4.3.16). Catalysed by L-aspartate oxidase: nadB (SAMEA4384070_3789).
- L-Aspartate => L-Asparagine. ATP + L-Aspartate + Ammonia <=> AMP + Diphosphate + L-Asparagine (R00483, EC 6.3.1.1). Catalysed by aspartate--ammonia ligase: asnA (SAMEA4384070_4830).
- L-Asparagine => L-Aspartate. L-Asparagine + H2O <=> L-Aspartate + Ammonia (R00485, EC 3.5.1.1). Catalysed by L-asparaginase: ansB_1 (SAMEA4384070_1744), ansB_2 (SAMEA4384070_2533), ansA (SAMEA4384070_2768); L-asparaginase / beta-aspartyl-peptidase: iaaA (SAMEA4384070_1588).
- L-Aspartate => Fumarate. L-Aspartate <=> Fumarate + Ammonia (R00490, EC 4.3.1.1). Catalysed by aspartate ammonia-lyase: aspA (SAMEA4384070_0424).
- L-Aspartate <=> L-Asparagine. ATP + L-Aspartate + L-Glutamine + H2O <=> AMP + Diphosphate + L-Asparagine + L-Glutamate (R00578, EC 6.3.5.4). Catalysed by asparagine synthase (glutamine-hydrolysing): asnB (SAMEA4384070_1277).
- L-Aspartate => N6-(1,2-Dicarboxyethyl)-AMP. GTP + IMP + L-Aspartate <=> GDP + Orthophosphate + N6-(1,2-Dicarboxyethyl)-AMP (R01135, EC 6.3.4.4). Catalysed by adenylosuccinate synthase: purA (SAMEA4384070_0456).
- N6-(1,2-Dicarboxyethyl)-AMP => Fumarate. N6-(1,2-Dicarboxyethyl)-AMP <=> Fumarate + AMP (R01083, EC 4.3.2.2). Catalysed by adenylosuccinate lyase: purB (SAMEA4384070_2096).
- L-Aspartate => N-Carbamoyl-L-aspartate. Carbamoyl phosphate + L-Aspartate <=> Orthophosphate + N-Carbamoyl-L-aspartate (R01397, EC 2.1.3.2). Catalysed by aspartate carbamoyltransferase catalytic subunit: pyrB (SAMEA4384070_0567); aspartate carbamoyltransferase regulatory subunit: pyrI (SAMEA4384070_0566).
- L-Aspartate => N-(L-Arginino)succinate. ATP + L-Citrulline + L-Aspartate <=> AMP + Diphosphate + N-(L-Arginino)succinate (R01954, EC 6.3.4.5). Catalysed by argininosuccinate synthase: argG (SAMEA4384070_4713).
- N-(L-Arginino)succinate => Fumarate. N-(L-Arginino)succinate <=> Fumarate + L-Arginine (R01086, EC 4.3.2.1). Catalysed by argininosuccinate lyase: argH (SAMEA4384070_4712).

## Compounds on the reference map, across all species
Ammonia; Pyruvate; L-Glutamate; 2-Oxoglutarate; Oxaloacetate; L-Alanine; Succinate; L-Aspartate; L-Glutamine; Fumarate; L-Asparagine; Citrate; Carbamoyl phosphate; Succinate semialdehyde; 4-Aminobutanoate; D-Glucosamine 6-phosphate; D-Aspartate; N-Carbamoyl-L-aspartate; 2-Oxoglutaramate; N-Acetyl-L-aspartate; 2-Oxosuccinamate; 5-Phosphoribosylamine; N-(L-Arginino)succinate; N6-(1,2-Dicarboxyethyl)-AMP; (S)-1-Pyrroline-5-carboxylate; N-Acetylaspartylglutamate; beta-Citryl-L-glutamate; N-Acetylaspartylglutamylglutamate

## Related pathways
- Glycolysis / Gluconeogenesis; Citrate cycle (TCA cycle); Arginine biosynthesis; Purine metabolism; Pyrimidine metabolism; Glycine, serine and threonine metabolism; Monobactam biosynthesis; Lysine biosynthesis; Arginine and proline metabolism; Histidine metabolism; beta-Alanine metabolism; Cyanoamino acid metabolism; D-Amino acid metabolism; Glutathione metabolism; Amino sugar and nucleotide sugar metabolism; Pyruvate metabolism; Glyoxylate and dicarboxylate metabolism; Butanoate metabolism; C5-Branched dibasic acid metabolism; Nicotinate and nicotinamide metabolism; Pantothenate and CoA biosynthesis; Porphyrin metabolism; Nitrogen metabolism
